AGORA2 Noviherbaspirillum massiliense JC206: Vitamin B6 metabolism
Organism: Noviherbaspirillum massiliense JC206
9 reactions and 8 genes.
Reactions are grouped by the subsystem they have in other AGORA2 strains.

- D-Erythrose 4-phosphate + H2O + NAD+ <-> 4-Phospho-D-erythronate + 2 H+ + NADH in the cytoplasm. Erythrose 4-phosphate dehydrogenase (EC 1.2.1.72), encoded by Noviherbaspirillum_massiliense_JC206.RAST.CDS.2230. MetaNetX MNXR1822.
- 3-Amino-2-oxopropyl phosphate + 1-deoxy-D-xylulose 5-phosphate -> 2 H2O + H+ + Pyridoxine 5-phosphate + phosphate in the cytoplasm. pyridoxine 5-phosphate synthase (EC 2.6.99.2), encoded by Noviherbaspirillum_massiliense_JC206.RAST.CDS.1522. MetaNetX MNXR8716.
- O2 + Pyridoxine 5-phosphate -> Hydrogen peroxide + Pyridoxal 5-phosphate in the cytoplasm. Pyridoxine 5-Phosphate Oxidase (EC 1.4.3.5), encoded by Noviherbaspirillum_massiliense_JC206.RAST.CDS.2443 or Noviherbaspirillum_massiliense_JC206.RAST.CDS.2442. MetaNetX MNXR4138.
- NAD+ + Pyridoxine 5-phosphate -> H+ + NADH + Pyridoxal 5-phosphate in the cytoplasm. pyridoxine 5-phosphate oxidase (anaerboic (EC 1.4.3.5), no gene assigned.
- Glyceraldehyde 3-phosphate + L-glutamine + D-ribulose 5-phosphate(2-) -> L-glutamate + 3 H2O + H+ + phosphate + Pyridoxal 5-phosphate in the cytoplasm. Pyridoxine biosynthesis glutamine amidotransferase (EC 2.4.2.-), no gene assigned. MetaNetX MNXR79873.
- L-glutamate + 2-Oxo-3-hydroxy-4-phosphobutanoate <-> 2-Oxoglutarate + O-Phospho-4-hydroxy-L-threonine in the cytoplasm. O-Phospho-4-hydroxy-L-threonine:2-oxoglutarate aminotransferase (EC 2.6.1.52), encoded by Noviherbaspirillum_massiliense_JC206.RAST.CDS.2416. MetaNetX MNXR32039.
- H2O + O-Phospho-4-hydroxy-L-threonine -> 4-Hydroxy-L-threonine + phosphate in the cytoplasm. 4-Hydroxy-L-threonine synthase (EC 4.2.3.1), encoded by Noviherbaspirillum_massiliense_JC206.RAST.CDS.1346. MetaNetX MNXR239.
- NAD+ + O-Phospho-4-hydroxy-L-threonine <-> 2-Amino-3-oxo-4-phosphonooxybutyrate + H+ + NADH in the cytoplasm. NAD-dependent threonine 4-phosphate dehydrogenase (EC 1.1.1.262), encoded by Noviherbaspirillum_massiliense_JC206.RAST.CDS.31 or Noviherbaspirillum_massiliense_JC206.RAST.CDS.3000. MetaNetX MNXR85368.
- H2O + O2 + Pyridoxamine 5-phosphate -> Hydrogen peroxide + Ammonium + Pyridoxal 5-phosphate in the cytoplasm. Pyridoxamine 5-Phosphate Oxidase (EC 1.4.3.5), encoded by Noviherbaspirillum_massiliense_JC206.RAST.CDS.2442 or Noviherbaspirillum_massiliense_JC206.RAST.CDS.2443. MetaNetX MNXR84084.

Genes: Noviherbaspirillum_massiliense_JC206.RAST.CDS.1346, Noviherbaspirillum_massiliense_JC206.RAST.CDS.2230, Noviherbaspirillum_massiliense_JC206.RAST.CDS.2416, Noviherbaspirillum_massiliense_JC206.RAST.CDS.2443, Noviherbaspirillum_massiliense_JC206.RAST.CDS.2442, Noviherbaspirillum_massiliense_JC206.RAST.CDS.1522, Noviherbaspirillum_massiliense_JC206.RAST.CDS.31, Noviherbaspirillum_massiliense_JC206.RAST.CDS.3000